A KEGG organism pathway
Organism: Pseudomonas koreensis (Prokaryotes > Bacteria > other Gammaproteobacteria > Pseudomonas)
Genes are placed on KEGG's reference pathway by orthology. The organism may not use every step.

Reaction sequence 1
(1) Uracil <=> 5,6-Dihydrouracil. 5,6-Dihydrouracil + NAD+ <=> Uracil + NADH + H+ (R00977, EC 1.3.1.1). Catalysed by dihydropyrimidine dehydrogenase (NAD+) subunit PreT: AYO71_18780; dihydropyrimidine dehydrogenase (NAD+) subunit PreA: AYO71_18785.
(2) 5,6-Dihydrouracil <=> 3-Ureidopropionate. 5,6-Dihydrouracil + H2O <=> 3-Ureidopropionate (R02269, EC 3.5.2.2). Catalysed by dihydropyrimidinase: AYO71_18775.
(3) 3-Ureidopropionate => beta-Alanine. 3-Ureidopropionate + H2O <=> beta-Alanine + CO2 + Ammonia (R00905, EC 3.5.1.6). Catalysed by beta-ureidopropionase / N-carbamoyl-L-amino-acid hydrolase: AYO71_18765.
(4) New starting compound: Thymine <=> (R)-5,6-Dihydrothymine. (R)-5,6-Dihydrothymine + NAD+ <=> Thymine + NADH + H+ (R11026, EC 1.3.1.1). Catalysed by dihydropyrimidine dehydrogenase (NAD+) subunit PreT: AYO71_18780; dihydropyrimidine dehydrogenase (NAD+) subunit PreA: AYO71_18785.
(5) (R)-5,6-Dihydrothymine <=> (R)-3-Ureidoisobutyrate. (R)-5,6-Dihydrothymine + H2O <=> (R)-3-Ureidoisobutyrate (R03055, EC 3.5.2.2). Catalysed by dihydropyrimidinase: AYO71_18775.
(6) (R)-3-Ureidoisobutyrate => (R)-3-Amino-2-methylpropanoate. (R)-3-Ureidoisobutyrate + H2O <=> (R)-3-Amino-2-methylpropanoate + CO2 + Ammonia (R04666, EC 3.5.1.6). Catalysed by beta-ureidopropionase / N-carbamoyl-L-amino-acid hydrolase: AYO71_18765.

Reaction sequence 2
(1) UDP => dUDP. dUDP + Thioredoxin disulfide + H2O <=> Thioredoxin + UDP (R02018, EC 1.17.4.1). Catalysed by ribonucleoside-diphosphate reductase alpha chain: AYO71_23240; ribonucleoside-diphosphate reductase beta chain: AYO71_23495.
(2) dUDP <=> dUTP. ATP + dUDP <=> ADP + dUTP (R02331, EC 2.7.4.6). Catalysed by nucleoside-diphosphate kinase: AYO71_24955.
(3) dUTP => dUMP. dUTP + H2O <=> dUMP + Diphosphate (R02100, EC 3.6.1.23). Catalysed by dUTP diphosphatase: AYO71_00900.
(4) dUMP => dTMP. dUMP + 5,10-Methylenetetrahydrofolate <=> Dihydrofolate + dTMP (R02101, EC 2.1.1.45). Catalysed by thymidylate synthase: thyA (AYO71_01660).
(5) dTMP => dTDP. ATP + dTMP <=> ADP + dTDP (R02094, EC 2.7.4.9). Catalysed by dTMP kinase: AYO71_22755.
(6) dTDP <=> dTTP. ATP + dTDP <=> ADP + dTTP (R02093, EC 2.7.4.6). Catalysed by nucleoside-diphosphate kinase: AYO71_24955.

Reaction sequence 3
(1) UMP <=> UDP. ATP + UMP <=> ADP + UDP (R00158, EC 2.7.4.22). Catalysed by uridylate kinase: AYO71_08255.
(2) UDP <=> UTP. ATP + UDP <=> ADP + UTP (R00156, EC 2.7.4.6). Catalysed by nucleoside-diphosphate kinase: AYO71_24955.
(3) UTP => CTP. ATP + UTP + Ammonia <=> ADP + Orthophosphate + CTP (R00571, EC 6.3.4.2). Catalysed by CTP synthase: pyrG (AYO71_08335). Alternatively: ATP + UTP + L-Glutamine + H2O <=> ADP + Orthophosphate + CTP + L-Glutamate (R00573, EC 6.3.4.2). Catalysed by CTP synthase: pyrG.
(4) CTP <=> CDP. ATP + CDP <=> ADP + CTP (R00570, EC 2.7.4.6). Catalysed by nucleoside-diphosphate kinase: AYO71_24955.

Reaction sequence 4
(1) ADP => dADP. dADP + Thioredoxin disulfide + H2O <=> Thioredoxin + ADP (R02017, EC 1.17.4.1). Catalysed by ribonucleoside-diphosphate reductase alpha chain: AYO71_23240; ribonucleoside-diphosphate reductase beta chain: AYO71_23495.
(2) dADP => dATP. ATP + dADP <=> ADP + dATP (R01137, EC 2.7.4.6). Catalysed by nucleoside-diphosphate kinase: AYO71_24955.
(3) New starting compound: GDP => dGDP. dGDP + Thioredoxin disulfide + H2O <=> GDP + Thioredoxin (R02019, EC 1.17.4.1). Catalysed by ribonucleoside-diphosphate reductase alpha chain: AYO71_23240; ribonucleoside-diphosphate reductase beta chain: AYO71_23495.
(4) dGDP => dGTP. ATP + dGDP <=> ADP + dGTP (R01857, EC 2.7.4.6). Catalysed by nucleoside-diphosphate kinase: AYO71_24955.
(5) New starting compound: CDP => dCDP. dCDP + Thioredoxin disulfide + H2O <=> Thioredoxin + CDP (R02024, EC 1.17.4.1). Catalysed by ribonucleoside-diphosphate reductase alpha chain: AYO71_23240; ribonucleoside-diphosphate reductase beta chain: AYO71_23495.
(6) dCDP <=> dCTP. ATP + dCDP <=> ADP + dCTP (R02326, EC 2.7.4.6). Catalysed by nucleoside-diphosphate kinase: AYO71_24955.
(7) New starting compound: UDP => dUDP. Reaction R02018 (AYO71_23240, AYO71_23495), as in step 1 of reaction sequence 2.
(8) dUDP <=> dUTP. Reaction R02331 (AYO71_24955), as in step 2 of reaction sequence 2.

Reaction sequence 5
(1) L-Glutamine => Carbamoyl phosphate. 2 ATP + L-Glutamine + HCO3- + H2O <=> 2 ADP + Orthophosphate + L-Glutamate + Carbamoyl phosphate (R00575, EC 6.3.5.5). Catalysed by carbamoyl-phosphate synthase large subunit: carB (AYO71_06620); carbamoyl-phosphate synthase small subunit: AYO71_06615.
(2) Carbamoyl phosphate => N-Carbamoyl-L-aspartate. Carbamoyl phosphate + L-Aspartate <=> Orthophosphate + N-Carbamoyl-L-aspartate (R01397, EC 2.1.3.2). Catalysed by aspartate carbamoyltransferase catalytic subunit: pyrB (AYO71_01955).
(3) N-Carbamoyl-L-aspartate <=> (S)-Dihydroorotate. (S)-Dihydroorotate + H2O <=> N-Carbamoyl-L-aspartate (R01993, EC 3.5.2.3). Catalysed by dihydroorotase: AYO71_01950, AYO71_24515.
(4) (S)-Dihydroorotate <=> Orotate. (S)-Dihydroorotate + Quinone <=> Orotate + Hydroquinone (R01868, EC 1.3.5.2). Catalysed by dihydroorotate dehydrogenase: AYO71_11870.
(5) Orotate + 5-Phospho-alpha-D-ribose 1-diphosphate <=> Orotidine 5'-phosphate. Orotidine 5'-phosphate + Diphosphate <=> Orotate + 5-Phospho-alpha-D-ribose 1-diphosphate (R01870, EC 2.4.2.10). Catalysed by orotate phosphoribosyltransferase: pyrE (AYO71_00875).
(6) Orotidine 5'-phosphate => UMP. Orotidine 5'-phosphate <=> UMP + CO2 (R00965, EC 4.1.1.23). Catalysed by orotidine-5'-phosphate decarboxylase: AYO71_22995.

Further reactions
Uracil => UMP. UMP + Diphosphate <=> Uracil + 5-Phospho-alpha-D-ribose 1-diphosphate (R00966, EC 2.4.2.9). Catalysed by uracil phosphoribosyltransferase: upp (AYO71_25520); pyrimidine operon attenuation protein / uracil phosphoribosyltransferase: AYO71_01960.
UMP => Uridine. UMP + H2O <=> Uridine + Orthophosphate (R00963, EC 3.1.3.5). Catalysed by 5'-nucleotidase: AYO71_21840; 5'/3'-nucleotidase: AYO71_08385.
UMP => Uracil. UMP + H2O <=> Uracil + D-Ribose 5-phosphate (R12955, EC 3.2.2.10). Catalysed by pyrimidine/purine-5'-nucleotide nucleosidase: AYO71_18515.
Uridine <=> Uracil. Uridine + Orthophosphate <=> Uracil + alpha-D-Ribose 1-phosphate (R01876, EC 2.4.2.2). Catalysed by purine/pyrimidine-nucleoside phosphorylase: AYO71_21575.
dUMP => dUDP. ATP + dUMP <=> ADP + dUDP (R02098, EC 2.7.4.9). Catalysed by dTMP kinase: AYO71_22755.
dUMP => Deoxyuridine. dUMP + H2O <=> Deoxyuridine + Orthophosphate (R02102, EC 3.1.3.5). Catalysed by 5'-nucleotidase: AYO71_21840; 5'/3'-nucleotidase: AYO71_08385.
dTMP => Thymidine. dTMP + H2O <=> Thymidine + Orthophosphate (R01569, EC 3.1.3.5). Catalysed by 5'-nucleotidase: AYO71_21840; 5'/3'-nucleotidase: AYO71_08385.
dTMP => Thymine. dTMP + H2O <=> Thymine + 2-Deoxy-D-ribose 1-phosphate (R12956, EC 3.2.2.10). Catalysed by pyrimidine/purine-5'-nucleotide nucleosidase: AYO71_18515.
Thymidine <=> Thymine + 2-Deoxy-D-ribose 1-phosphate. Thymidine + Orthophosphate <=> Thymine + 2-Deoxy-D-ribose 1-phosphate (R01570, EC 2.4.2.2). Catalysed by purine/pyrimidine-nucleoside phosphorylase: AYO71_21575.
dTTP => dTMP. dTTP + H2O <=> dTMP + Diphosphate (R11323, EC 3.6.1.9, 3.6.1.-). Catalysed by nucleoside triphosphate diphosphatase: AYO71_23095; nucleoside triphosphate pyrophosphatase: AYO71_07005.
UTP => UMP. UTP + H2O <=> UMP + Diphosphate (R00662, EC 3.6.1.9, 3.6.1.-). Catalysed by nucleoside triphosphate diphosphatase: AYO71_23095; nucleoside triphosphate pyrophosphatase: AYO71_07005; UTP pyrophosphatase: AYO71_28135.
CTP => CMP. CTP + H2O <=> CMP + Diphosphate (R00515, EC 3.6.1.9, 3.6.1.-). Catalysed by nucleoside triphosphate diphosphatase: AYO71_23095; nucleoside triphosphate pyrophosphatase: AYO71_07005.
CMP => Cytosine. CMP + H2O <=> Cytosine + D-Ribose 5-phosphate (R00510, EC 3.2.2.10). Catalysed by pyrimidine/purine-5'-nucleotide nucleosidase: AYO71_18515.
Cytosine => Uracil. Cytosine + H2O <=> Uracil + Ammonia (R00974, EC 3.5.4.1). Catalysed by cytosine/creatinine deaminase: AYO71_20820.
Cytosine <=> Cytidine. Cytidine + Orthophosphate <=> Cytosine + alpha-D-Ribose 1-phosphate (R02296, EC 2.4.2.2). Catalysed by purine/pyrimidine-nucleoside phosphorylase: AYO71_21575.
CMP => Cytidine. CMP + H2O <=> Cytidine + Orthophosphate (R00511, EC 3.1.3.5). Catalysed by 5'-nucleotidase: AYO71_21840; 5'/3'-nucleotidase: AYO71_08385.
CMP <=> CDP. ATP + CMP <=> ADP + CDP (R00512, EC 2.7.4.25). Catalysed by CMP/dCMP kinase: AYO71_22375.
dCMP => Deoxycytidine. dCMP + H2O <=> Deoxycytidine + Orthophosphate (R01664, EC 3.1.3.5). Catalysed by 5'-nucleotidase: AYO71_21840; 5'/3'-nucleotidase: AYO71_08385.
dCMP <=> dCDP. ATP + dCMP <=> ADP + dCDP (R01665, EC 2.7.4.25). Catalysed by CMP/dCMP kinase: AYO71_22375.
2'-Deoxy-5-hydroxymethylcytidine-5'-diphosphate => 2'-Deoxy-5-hydroxymethylcytidine-5'-triphosphate. 2'-Deoxy-5-hydroxymethylcytidine-5'-diphosphate + ATP <=> 2'-Deoxy-5-hydroxymethylcytidine-5'-triphosphate + ADP (R00139, EC 2.7.4.6). Catalysed by nucleoside-diphosphate kinase: AYO71_24955.
dCTP => dUTP. dCTP + H2O <=> dUTP + Ammonia (R02325, EC 3.5.4.13). Catalysed by dCTP deaminase: dcd (AYO71_08750).
5-Methylcytosine => Thymine. 5-Methylcytosine + H2O <=> Thymine + Ammonia (R01411, EC 3.5.4.1). Catalysed by cytosine/creatinine deaminase: AYO71_20820.
3'-UMP => Uridine. 3'-UMP + H2O <=> Uridine + Orthophosphate (R01877, EC 3.1.3.6). Catalysed by 5'/3'-nucleotidase: AYO71_08385.
3'-CMP => Cytidine. 3'-CMP + H2O <=> Cytidine + Orthophosphate (R02370, EC 3.1.3.6). Catalysed by 5'/3'-nucleotidase: AYO71_08385.

Name of this pathway: Pyrimidine metabolism - Pseudomonas koreensis
KEGG pathway pkr00240
Class: Metabolism > Nucleotide metabolism

Modules complete in this genome
Pyrimidine degradation, uracil => beta-alanine, thymine => 3-aminoisobutanoate (M00046)
Pyrimidine ribonucleotide biosynthesis, UMP => UDP/UTP,CDP/CTP (M00052)
Deoxyribonucleotide biosynthesis, ADP/GDP/CDP/UDP => dATP/dGTP/dCTP/dUTP (M00053)
Pyrimidine deoxyribonucleotide biosynthesis, UDP => dTTP (M00938)
